MapMan bin: External stimuli response > symbiont > symbiosis signalling pathway > CCaMK-IPD3 kinase complex
Species: Carica papaya
Database: MapMan bin assignment (PLAZA 5.0)
Identifier: 26.10.1.5
Parent bin: External stimuli response > symbiont > symbiosis signalling pathway
Child terms with annotated genes: External stimuli response > symbiont > symbiosis signalling pathway > CCaMK-IPD3 kinase complex > component CCaMK (1); External stimuli response > symbiont > symbiosis signalling pathway > CCaMK-IPD3 kinase complex > component IPD3/CYCLOPS (1)

External stimuli response > symbiont > symbiosis signalling pathway > CCaMK-IPD3 kinase complex > component CCaMK (1):
Cpa.g.sc54.31

External stimuli response > symbiont > symbiosis signalling pathway > CCaMK-IPD3 kinase complex > component IPD3/CYCLOPS (1):
Cpa.g.sc90.44
